Cell cycle organisation > mitosis and meiosis > meiotic recombination > meiotic crossover > RTR Holliday junction dissolution complex > helicase component RecQ4A
Tripterygium wilfordii, MapMan bin assignment (PLAZA 5.0)

Identifier: 13.3.5.5.3.1
Parent bin: Cell cycle organisation > mitosis and meiosis > meiotic recombination > meiotic crossover > RTR Holliday junction dissolution complex

Genes assigned to this bin (1):
- TWI59G0870
